Lipoic acid metabolism - Poseidonibacter parvus
KEGG pathway alp00785
Organism: Poseidonibacter parvus (Prokaryotes > Bacteria > Campylobacterota > Poseidonibacter)
Genes are placed on KEGG's reference pathway by orthology. The organism may not use every step.
Class: Metabolism > Metabolism of cofactors and vitamins

Pyruvate oxidation, pyruvate => acetyl-CoA (module M00307, complete in this genome)
(1) Pyruvate + Thiamin diphosphate => 2-(alpha-Hydroxyethyl)thiamine diphosphate. Pyruvate + Thiamin diphosphate <=> 2-(alpha-Hydroxyethyl)thiamine diphosphate + CO2 (R00014, EC 1.2.4.1). Catalysed by pyruvate dehydrogenase E1 component: LPB137_03935.
(2) 2-(alpha-Hydroxyethyl)thiamine diphosphate + Enzyme N6-(lipoyl)lysine <=> [Dihydrolipoyllysine-residue acetyltransferase] S-acetyldihydrolipoyllysine + Thiamin diphosphate (R03270, EC 1.2.4.1). Catalysed by pyruvate dehydrogenase E1 component: LPB137_03935.
(3) [Dihydrolipoyllysine-residue acetyltransferase] S-acetyldihydrolipoyllysine => Acetyl-CoA + Enzyme N6-(dihydrolipoyl)lysine. Acetyl-CoA + Enzyme N6-(dihydrolipoyl)lysine <=> CoA + [Dihydrolipoyllysine-residue acetyltransferase] S-acetyldihydrolipoyllysine (R02569, EC 2.3.1.12). Catalysed by pyruvate dehydrogenase E2 component (dihydrolipoyllysine-residue acetyltransferase): LPB137_03940.
  Alternative to steps 1-3: Pyruvate => Acetyl-CoA. Pyruvate + CoA + NAD+ <=> Acetyl-CoA + CO2 + NADH + H+ (R00209, EC 1.2.1.104). Catalysed by pyruvate dehydrogenase E1 component: LPB137_03935; dihydrolipoyl dehydrogenase: LPB137_03945; pyruvate dehydrogenase E2 component (dihydrolipoyllysine-residue acetyltransferase): LPB137_03940. Alternatively: 2 Reduced ferredoxin + Acetyl-CoA + CO2 + 2 H+ <=> 2 Oxidized ferredoxin + Pyruvate + CoA (R01196, EC 1.2.7.1). Catalysed by pyruvate ferredoxin oxidoreductase alpha subunit: LPB137_01015; pyruvate ferredoxin oxidoreductase beta subunit: LPB137_01010; pyruvate ferredoxin oxidoreductase delta subunit: porD (LPB137_01020). Alternatively: Pyruvate + CoA + Oxidized flavodoxin <=> Acetyl-CoA + CO2 + Reduced flavodoxin (R10866, EC 1.2.8.1). Catalysed by pyruvate synthase (flavodoxin) subunit C: porC (LPB137_01025); pyruvate synthase (flavodoxin) subunit D: porD.
(4) Enzyme N6-(dihydrolipoyl)lysine <=> Enzyme N6-(lipoyl)lysine. Enzyme N6-(dihydrolipoyl)lysine + NAD+ <=> Enzyme N6-(lipoyl)lysine + NADH + H+ (R07618, EC 1.8.1.4). Catalysed by dihydrolipoyl dehydrogenase: LPB137_03945.

Lipoic acid biosynthesis, plants and bacteria, octanoyl-ACP => dihydrolipoyl-E2/H (module M00881, partly present)
(1) Octanoyl-[acp] => [Lipoyl-carrier protein E2]-N6-octanoyl-L-lysine. Reaction R12427. No gene is listed for this step.
(2) [Lipoyl-carrier protein E2]-N6-octanoyl-L-lysine => Enzyme N6-(dihydrolipoyl)lysine. [Lipoyl-carrier protein E2]-N6-octanoyl-L-lysine + [Fe-S] cluster scaffold protein carrying a [4Fe-4S]2+ cluster + 2 S-Adenosyl-L-methionine + 2 Reduced [2Fe-2S] ferredoxin + 8 H+ <=> Enzyme N6-(dihydrolipoyl)lysine + [Fe-S] cluster scaffold protein + 2 Hydrogen sulfide + 4 Fe2+ + 2 L-Methionine + 2 5'-Deoxyadenosine + 2 Oxidized [2Fe-2S] ferredoxin (R12423, EC 2.8.1.8). Catalysed by lipoyl synthase: LPB137_03925.
(3) From the substrate of step 1: Octanoyl-[acp] => [Glycine cleavage system H]-N6-octanoyl-L-lysine. Octanoyl-[acp] + Glycine cleavage system H <=> [Glycine cleavage system H]-N6-octanoyl-L-lysine + Acyl-carrier protein (R12428, EC 2.3.1.181). Catalysed by lipoyl(octanoyl) transferase: LPB137_03930.
(4) [Glycine cleavage system H]-N6-octanoyl-L-lysine => Dihydrolipoylprotein. [Glycine cleavage system H]-N6-octanoyl-L-lysine + [Fe-S] cluster scaffold protein carrying a [4Fe-4S]2+ cluster + 2 S-Adenosyl-L-methionine + 2 Reduced [2Fe-2S] ferredoxin + 8 H+ <=> Dihydrolipoylprotein + [Fe-S] cluster scaffold protein + 2 Hydrogen sulfide + 4 Fe2+ + 2 L-Methionine + 2 5'-Deoxyadenosine + 2 Oxidized [2Fe-2S] ferredoxin (R12424, EC 2.8.1.8). Catalysed by lipoyl synthase: LPB137_03925.

Further reactions
  Dihydrolipoylprotein <=> Lipoylprotein. Dihydrolipoylprotein + NAD+ <=> Lipoylprotein + NADH + H+ (R03815, EC 1.8.1.4). Catalysed by dihydrolipoyl dehydrogenase: LPB137_03945.

Modules complete in this genome
  Pyruvate oxidation, pyruvate => acetyl-CoA (M00307)
